Organism: Neiella litorisoli. Proteins placed by automatic annotation (unreviewed entries).

Member: anhydro-N-acetylmuramic acid kinase (EC 2.7.1.170). Genes: anmK (IC617_11835, A0A8J6UGH2)
  1,6-anhydro-N-acetyl-beta-muramate + ATP + H2O = N-acetyl-D-muramate 6-phosphate + ADP + H(+) [RHEA:24952]

Pathway: 1,6-anhydro-N-acetylmuramate degradation (amino-sugar metabolism) in Neiella litorisoli.
